Organism: Psychroflexus salarius. Proteins placed by automatic annotation (unreviewed entries).

Sub-pathway: N-formimidoyl-L-glutamate from L-histidine
Step 1 of 3: histidine ammonia-lyase (EC 4.3.1.3). Genes: SAMN05444278_10520 (A0A1M4W1B2)
  L-histidine = trans-urocanate + NH4(+) [RHEA:21232]
Step 2 of 3: urocanate hydratase (EC 4.2.1.49). Genes: SAMN05444278_101623 (A0A1M4TEY1)
  4-imidazolone-5-propanoate = trans-urocanate + H2O [RHEA:13101]
Step 3 of 3: imidazolonepropionase (EC 3.5.2.7). Genes: SAMN05444278_105178 (A0A1M4WB03)
  4-imidazolone-5-propanoate + H2O = N-formimidoyl-L-glutamate [RHEA:23660]

Pathway: L-histidine degradation into L-glutamate (amino-acid degradation) in Psychroflexus salarius.
